A KEGG organism pathway
Organism: Juglans regia (English walnut) (Eukaryotes > Plants > Eudicots > Walnut family)
Genes are placed on KEGG's reference pathway by orthology. The organism may not use every step.

## Reaction sequence 1
(1) sn-Glycerol 3-phosphate => 1-Acyl-sn-glycerol 3-phosphate. sn-Glycerol 3-phosphate + Acyl-CoA <=> 1-Acyl-sn-glycerol 3-phosphate + CoA (R00851, EC 2.3.1.15). Catalysed by glycerol-3-phosphate O-acyltransferase: 108998102; glycerol-3-phosphate O-acyltransferase 3/4: 109006642, 109010201; glycerol-3-phosphate acyltransferase: 108981658, 108982040, 108982438, 108986311, 108994904, 108995196, 109012453, 118346142.
(2) 1-Acyl-sn-glycerol 3-phosphate => Phosphatidate. Phosphatidate + CoA <=> 1-Acyl-sn-glycerol 3-phosphate + Acyl-CoA (R02241, EC 2.3.1.51). Catalysed by 1-acyl-sn-glycerol-3-phosphate acyltransferase: 108983607, 108993239; lysocardiolipin and lysophospholipid acyltransferase: 109002485, 109020163; lysophospholipid acyltransferase: 108984432, 108997125; lysophosphatidic acid acyltransferase / lysophosphatidylinositol acyltransferase: 108984380, 108985388, 108998682, 108998708; TAG lipase / steryl ester hydrolase / phospholipase A2 / LPA acyltransferase: 108988407, 109008399.
(3) Phosphatidate => 1,2-Diacyl-sn-glycerol. Phosphatidate + H2O <=> 1,2-Diacyl-sn-glycerol + Orthophosphate (R02239, EC 3.1.3.4). Catalysed by phosphatidate phosphatase LPIN: 108987624, 108988443; diacylglycerol diphosphate phosphatase / phosphatidate phosphatase: 108988196, 109007669, 109007687, 109012498, 109012499.
(4) 1,2-Diacyl-sn-glycerol => Triacylglycerol. Triacylglycerol + CoA <=> 1,2-Diacyl-sn-glycerol + Acyl-CoA (R02251, EC 2.3.1.20). Catalysed by diacylglycerol O-acyltransferase 1: 109009388, 109009971; diacylglycerol O-acyltransferase 2, plant: 109011752; diacylglycerol O-acyltransferase 3, plant: 109005661; diacylglycerol/phytol O-acyltransferase: 108981988, 109001310, 109001866.

## Reaction sequence 2
(1) Triacylglycerol => 1,2-Diacyl-sn-glycerol. Triacylglycerol + H2O <=> 1,2-Diacyl-sn-glycerol + Fatty acid (R02250, EC 3.1.1.3). Catalysed by TAG lipase / steryl ester hydrolase / phospholipase A2 / LPA acyltransferase: 108988407, 109008399.
(2) 1,2-Diacyl-sn-glycerol => 1-Acylglycerol. 1,2-Diacyl-sn-glycerol + H2O <=> 1-Acylglycerol + Fatty acid (R02687, EC 3.1.1.3). Catalysed by TAG lipase / steryl ester hydrolase / phospholipase A2 / LPA acyltransferase: 108988407, 109008399.
(3) 1-Acylglycerol => Glycerol. 1-Acylglycerol + H2O <=> Glycerol + Fatty acid (R01351, EC 3.1.1.23). Catalysed by acylglycerol lipase: 108982780, 108993244, 109021280.

## Reaction sequence 3
(1) D-Glucose 1-phosphate => UDP-glucose. UTP + D-Glucose 1-phosphate <=> Diphosphate + UDP-glucose (R00289, EC 2.7.7.9). Catalysed by UTP---glucose-1-phosphate uridylyltransferase: 108984710.
(2) UDP-glucose => UDP-6-sulfoquinovose. UDP-glucose + Sulfite <=> UDP-6-sulfoquinovose + H2O (R05775, EC 3.13.1.1). Catalysed by UDP-sulfoquinovose synthase: 109020494.
(3) UDP-6-sulfoquinovose + 1,2-Diacyl-sn-glycerol => Sulfoquinovosyldiacylglycerol. UDP-6-sulfoquinovose + 1,2-Diacyl-sn-glycerol <=> Sulfoquinovosyldiacylglycerol + UDP (R06867). Catalysed by sulfoquinovosyltransferase: 108994926, 108995189.

## Further reactions
sn-Glycerol 3-phosphate => Glycerol. sn-Glycerol 3-phosphate + H2O <=> Glycerol + Orthophosphate (R00841, EC 3.1.3.21). Catalysed by (DL)-glycerol-3-phosphatase: 108991129.
Glycerol => sn-Glycerol 3-phosphate. ATP + Glycerol <=> ADP + sn-Glycerol 3-phosphate (R00847, EC 2.7.1.30). Catalysed by glycerol kinase: 108980358.
1,2-Diacyl-sn-glycerol => Phosphatidate. ATP + 1,2-Diacyl-sn-glycerol <=> ADP + Phosphatidate (R02240, EC 2.7.1.107). Catalysed by diacylglycerol kinase (ATP): 108981505, 108984981, 108990958, 108998882, 109004867, 109014019.
1,2-Diacyl-3-beta-D-galactosyl-sn-glycerol => Digalactosyl-diacylglycerol. 1,2-Diacyl-3-beta-D-galactosyl-sn-glycerol + UDP-alpha-D-galactose <=> Digalactosyl-diacylglycerol + UDP (R04469, EC 2.4.1.241). Catalysed by digalactosyldiacylglycerol synthase: 108985884, 109006878, 109013528.
Digalactosyl-diacylglycerol => 1,2-Diacyl-3-beta-D-galactosyl-sn-glycerol. Digalactosyl-diacylglycerol + H2O <=> 1,2-Diacyl-3-beta-D-galactosyl-sn-glycerol + D-Galactose (R04470, EC 3.2.1.22). Catalysed by alpha-galactosidase: 108980510, 108991875, 108995866, 109012203, 109012244, 109019945, 118348969.
1,2-Diacyl-3-beta-D-galactosyl-sn-glycerol => 1,2-Diacyl-3-O-[beta-D-galactosyl-(1->6)-beta-D-galactosyl]-sn-glycerol. 2 1,2-Diacyl-3-beta-D-galactosyl-sn-glycerol <=> 1,2-Diacyl-3-O-[beta-D-galactosyl-(1->6)-beta-D-galactosyl]-sn-glycerol + 1,2-Diacyl-sn-glycerol (R04472, EC 2.4.1.184). Catalysed by galactolipid galactosyltransferase: 108999232.
1,2-Diacyl-sn-glycerol => 1,2-Diacyl-3-beta-D-galactosyl-sn-glycerol. UDP-alpha-D-galactose + 1,2-Diacyl-sn-glycerol <=> UDP + 1,2-Diacyl-3-beta-D-galactosyl-sn-glycerol (R02691, EC 2.4.1.46). Catalysed by 1,2-diacylglycerol 3-beta-galactosyltransferase: 108995671, 109000998, 109005204, 109008297.
1,2-Diacyl-sn-glycerol => Triacylglycerol. Phospholipid + 1,2-Diacyl-sn-glycerol <=> Lysophospholipid + Triacylglycerol (R05333, EC 2.3.1.158). Catalysed by phospholipid:diacylglycerol acyltransferase: 108985608, 109000668, 109005305, 109008819.
D-Glyceraldehyde <=> D-Glycerate. D-Glyceraldehyde + NAD+ + H2O <=> D-Glycerate + NADH + H+ (R01752, EC 1.2.1.3). Catalysed by aldehyde dehydrogenase (NAD+): 108983383, 108983652, 108985392, 108985444, 108994687, 108996365, 108998675, 108999220, 109018422, 118344148; aldehyde dehydrogenase family 7 member A1: 109009030.
D-Glycerate => 3-Phospho-D-glycerate. ATP + D-Glycerate <=> ADP + 3-Phospho-D-glycerate (R01514, EC 2.7.1.31). Catalysed by D-glycerate 3-kinase: 109011010.
Glycerol <=> D-Glyceraldehyde. Glycerol + NADP+ <=> D-Glyceraldehyde + NADPH + H+ (R01041, EC 1.1.1.2). Catalysed by alcohol dehydrogenase (NADP+): 108981008, 108988719, 108990703, 109004858, 109004861, 109006286, 109010013, 109010014, 109010015, 109010016, 109010027.

## Compounds on the reference map, across all species
UDP-glucose; Acyl-CoA; sn-Glycerol 3-phosphate; D-Glucose 1-phosphate; Glycerone phosphate; Glycerol; Fatty acid; Acyl-[acyl-carrier protein]; Glycerone; 3-Phospho-D-glycerate; D-Glycerate; Phosphatidate; Triacylglycerol; D-Glyceraldehyde; 2-Phospho-D-glycerate; 1,2-Diacyl-sn-glycerol; 1-Acyl-sn-glycerol 3-phosphate; 3-Hydroxypropanal; 1-Acylglycerol; Acyl phosphate; Propane-1,3-diol; 1,2-Diacyl-3-beta-D-galactosyl-sn-glycerol; 3-D-Glucosyl-1,2-diacylglycerol; 2-Acyl-3-O-(beta-D-galactosyl)-sn-glycerol; 1,2-Diacyl-3-[3-(alpha-D-N-acetylneuraminyl)-beta-D-galactosyl]-sn-glycerol; 3-beta-D-Galactosyl-sn-glycerol; Digalactosyl-diacylglycerol; Acyl1-monogalactosyl-diacylglycerol; Diglucosyldiacylglycerol; Glycerophosphoglycoglycerolipid; Lipoteichoic acid; 1,2-Diacyl-3-alpha-D-glucosyl-sn-glycerol; alpha-Kojibiosyldiacylglycerol; UDP-6-sulfoquinovose; Sulfoquinovosyldiacylglycerol; Glycerophosphoglycoglycerolipid; Lipoteichoic acid; 1,2-Diacyl-3-O-[beta-D-galactosyl-(1->6)-beta-D-galactosyl]-sn-glycerol

The pathway described above: Glycerolipid metabolism - Juglans regia (English walnut)
KEGG pathway jre00561
Class: Metabolism > Lipid metabolism

## Modules complete in this genome
Acylglycerol degradation (M00098)
Triacylglycerol biosynthesis (M00089)
Sulfoquinovosyldiacylglycerol (SQDG) biosynthesis, glucose-1P => SQDG (M01048)

## Related pathways
Glycolysis / Gluconeogenesis; Fatty acid degradation; Glycerophospholipid metabolism
